16S rRNA modification in Leadbettera azotonutricia ZAS-9

Genome GCF_000214355.1 (Spirochaetota); 12 of 16 orthologous groups present.

- RsmA, 16S rRNA A1518 and A1519 N6-dimethyltransferase RsmA/KsgA/DIM1 (COG0030; EC 2.1.1.182): TREAZ_RS07650 (WP_015711256.1, 297 aa)
  adenosine(1518)/adenosine(1519) in 16S rRNA + 4 S-adenosyl-L-methionine = N(6)-dimethyladenosine(1518)/N(6)-dimethyladenosine(1519) in 16S rRNA + 4 S-adenosyl-L-homocysteine + 4 H(+)
- RsmB, 16S rRNA C967 or C1407 C5-methylase, RsmB/RsmF family (COG0144; EC 2.1.1.176): TREAZ_RS10225 (WP_052297671.1, 264 aa)
  cytidine(967) in 16S rRNA + S-adenosyl-L-methionine = 5-methylcytidine(967) in 16S rRNA + S-adenosyl-L-homocysteine + H(+)
- RsmC, 16S rRNA G1207 or 23S rRNA G1835 methylase RsmC/RlmG (COG2813; EC 2.1.1.172;EC 2.1.1.174): TREAZ_RS10640 (WP_083820285.1, 435 aa)
  guanosine(1207) in 16S rRNA + S-adenosyl-L-methionine = N(2)-methylguanosine(1207) in 16S rRNA + S-adenosyl-L-homocysteine + H(+); guanosine(1835) in 23S rRNA + S-adenosyl-L-methionine = N(2)-methylguanosine(1835) in 23S rRNA + S-adenosyl-L-homocysteine + H(+)
- RsmD, 16S rRNA G966 N2-methylase RsmD (COG0742; EC 2.1.1.171): TREAZ_RS08005 (WP_015711327.1, 182 aa)
  guanosine(966) in 16S rRNA + S-adenosyl-L-methionine = N(2)-methylguanosine(966) in 16S rRNA + S-adenosyl-L-homocysteine + H(+)
- RsmE, 16S rRNA U1498 N3-methylase RsmE (COG1385; EC 2.1.1.193): TREAZ_RS15060 (WP_043923563.1, 265 aa), TREAZ_RS15410 (WP_015712825.1, 268 aa)
  uridine(1498) in 16S rRNA + S-adenosyl-L-methionine = N(3)-methyluridine(1498) in 16S rRNA + S-adenosyl-L-homocysteine + H(+)
- RsmG, 16S rRNA G527 N7-methylase RsmG (COG0357; EC 2.1.1.170): TREAZ_RS16035 (WP_148257835.1, 225 aa)
  guanosine(527) in 16S rRNA + S-adenosyl-L-methionine = N(7)-methylguanosine(527) in 16S rRNA + S-adenosyl-L-homocysteine
- RmsH, 16S rRNA C1402 N4-methylase RsmH (COG0275; EC 2.1.1.199): TREAZ_RS06720 (WP_015711072.1, 314 aa)
  cytidine(1402) in 16S rRNA + S-adenosyl-L-methionine = N(4)-methylcytidine(1402) in 16S rRNA + S-adenosyl-L-homocysteine + H(+)
- RsmI, 16S rRNA C1402 (ribose-2'-O) methylase RsmI (COG0313; EC 2.1.1.198): TREAZ_RS02385 (WP_015710200.1, 234 aa)
  cytidine(1402) in 16S rRNA + S-adenosyl-L-methionine = 2'-O-methylcytidine(1402) in 16S rRNA + S-adenosyl-L-homocysteine + H(+)
- RimM, 16S rRNA maturation factor RimM (COG0806): TREAZ_RS16575 (WP_015713055.1, 168 aa)
- RsuA, 16S rRNA U516 or 23S rRNA U2605 pseudouridylate synthase RsuA (COG1187; EC 5.4.99.19): TREAZ_RS08590 (WP_015711443.1, 239 aa)
  uridine(516) in 16S rRNA = pseudouridine(516) in 16S rRNA
- YbeY, 16S rRNA maturation RNase YbeY (COG0319): TREAZ_RS10930 (WP_015711921.1, 151 aa)
- RlmE, 16S rRNA U1369 methylase RlmE/FtsJ (COG0293): TREAZ_RS14795 (WP_015712700.1, 212 aa)
Not found in this genome: IMP4 (COG2136), Nop10 (COG2260), Tsr3 (COG2042), GAR1 (COG3277)
